KBase model GCF_000209655.1: Transport
Organism: Pusillimonas sp. T7-7
56 reactions and 58 genes.
The model file names no subsystems; reactions are grouped by the subsystem or pathway that their identifiers have in BiGG, VMH, KEGG or MetaCyc, so a group may be only a fragment of its pathway.

1. Transport of dicarboxylates, extracellular, EC 2.A.56.-.-
   H+ [extracellular space] + Fumarate [extracellular space] ⇌ H+ [cytosol] + Fumarate [cytosol]
   Genes: PT7_RS03940 and PT7_RS12030 and PT7_RS02735 and PT7_RS10690 and PT7_RS17285 and PT7_RS14685 and PT7_RS15965 and PT7_RS07665 and PT7_RS15835 and PT7_RS16080 and PT7_RS01745

2. Transport of succinate, extracellular, EC 2.A.56.-.-
   Succinate [extracellular space] + H+ [extracellular space] ⇌ Succinate [cytosol] + H+ [cytosol]
   Genes: PT7_RS03940 and PT7_RS12030 and PT7_RS02735 and PT7_RS10690 and PT7_RS17285 and PT7_RS14685 and PT7_RS15965 and PT7_RS07665 and PT7_RS15835 and PT7_RS16080 and PT7_RS01745

3. L-methionine R-oxide transport via ABC system
   H2O [cytosol] + ATP [cytosol] + L-methionine R-oxide [extracellular space] → ADP [cytosol] + Phosphate [cytosol] + H+ [cytosol] + L-methionine R-oxide [cytosol]
   Genes: PT7_RS00160 and PT7_RS00155

4. Lead (Pb+2) ABC transporter
   H2O [cytosol] + ATP [cytosol] + Pb [cytosol] → ADP [cytosol] + Phosphate [cytosol] + H+ [cytosol] + Pb [extracellular space]
   Genes: PT7_RS08720 and PT7_RS14895 and PT7_RS08870 and PT7_RS01590 and PT7_RS01600 and PT7_RS12185

5. oligopeptide-transporting ATPase, EC 3.6.3.23, 3.A.1.5.-
   H2O [cytosol] + ATP [cytosol] + L-alanylglycine [extracellular space] → ADP [cytosol] + Phosphate [cytosol] + H+ [cytosol] + L-alanylglycine [cytosol]
   Genes: PT7_RS16030 or (PT7_RS09570 and PT7_RS16025 and PT7_RS15930) or (PT7_RS01905 and PT7_RS16970)

6. Dipeptide transport via ABC system (ala-thr), EC 3.A.1.5.-
   H2O [cytosol] + ATP [cytosol] + ala-L-Thr-L [extracellular space] → ADP [cytosol] + Phosphate [cytosol] + H+ [cytosol] + ala-L-Thr-L [cytosol]
   Genes: PT7_RS16030 or (PT7_RS09570 and PT7_RS16025 and PT7_RS15930) or (PT7_RS01905 and PT7_RS16970)

7. Dipeptide transport via ABC system (ala-glu), EC 3.A.1.5.-
   H2O [cytosol] + ATP [cytosol] + ala-L-glu-L [extracellular space] → ADP [cytosol] + Phosphate [cytosol] + H+ [cytosol] + ala-L-glu-L [cytosol]
   Genes: PT7_RS16030 or (PT7_RS16025 and PT7_RS09570 and PT7_RS15930) or (PT7_RS01905 and PT7_RS16970)

8. salicin transport via PEP:Pyr PTS
   Phosphoenolpyruvate [cytosol] + Salicin [extracellular space] ⇌ Pyruvate [cytosol] + Salicin-6P [cytosol]
   Genes: PT7_RS06205

9. Branched chain amino acid:H+ symporter (Leucine)
   H+ [extracellular space] + L-Leucine [extracellular space] ⇌ H+ [cytosol] + L-Leucine [cytosol]
   Genes: PT7_RS11255

10. oligopeptide-transporting ATPase, EC 3.6.3.23, 3.A.1.5.-
   H2O [cytosol] + ATP [cytosol] + Cys-Gly [extracellular space] → ADP [cytosol] + Phosphate [cytosol] + H+ [cytosol] + Cys-Gly [cytosol]
   Genes: PT7_RS16030 or (PT7_RS16025 and PT7_RS09570 and PT7_RS15930) or (PT7_RS01905 and PT7_RS16970)

11. transport of (r)-3-hydroxybutanoate [extraorganism-cytosol](passive)
   (R)-3-Hydroxybutanoate [extracellular space] ⇌ (R)-3-Hydroxybutanoate [cytosol]
   Genes: PT7_RS11515

12. Ammonia transport via diffusion
   NH3 [extracellular space] ⇌ NH3 [cytosol]
   Genes: PT7_RS06200

13. hexanesulfonate transport via ABC system
   H2O [cytosol] + ATP [cytosol] + hexanesulfonate [extracellular space] → ADP [cytosol] + Phosphate [cytosol] + H+ [cytosol] + hexanesulfonate [cytosol]
   Genes: PT7_RS00455

14. oligopeptide-transporting ATPase, EC 3.6.3.23, 3.A.1.5.-
   H2O [cytosol] + ATP [cytosol] + Gly-Met [extracellular space] → ADP [cytosol] + Phosphate [cytosol] + H+ [cytosol] + Gly-Met [cytosol]
   Genes: PT7_RS16030 or (PT7_RS09570 and PT7_RS16025 and PT7_RS15930) or (PT7_RS01905 and PT7_RS16970)

15. cytochrome oxidase bo3 (ubiquinol-8: 2.5 protons)
   0.5 O2 [cytosol] + 2.5 H+ [cytosol] + Ubiquinol-8 [cytosol] → H2O [cytosol] + 2.5 H+ [extracellular space] + Ubiquinone-8 [cytosol]
   Genes: (PT7_RS09820 and PT7_RS05245 and PT7_RS09815 and PT7_RS05240) or (PT7_RS02020 and PT7_RS12120) or (PT7_RS15150 and PT7_RS15145)

16. oligopeptide-transporting ATPase, EC 3.6.3.23, 3.A.1.5.-
   H2O [cytosol] + ATP [cytosol] + ala-L-asp-L [extracellular space] → ADP [cytosol] + Phosphate [cytosol] + H+ [cytosol] + ala-L-asp-L [cytosol]
   Genes: PT7_RS16030 or (PT7_RS09570 and PT7_RS16025 and PT7_RS15930) or (PT7_RS01905 and PT7_RS16970)

17. Branched chain amino acid:H+ symporter (Isoleucine)
   H+ [extracellular space] + L-Isoleucine [extracellular space] ⇌ H+ [cytosol] + L-Isoleucine [cytosol]
   Genes: PT7_RS11255

18. Gly-Phe ABC transporters, EC 3.A.1.5.-
   H2O [cytosol] + ATP [cytosol] + Gly-Phe [extracellular space] → ADP [cytosol] + Phosphate [cytosol] + H+ [cytosol] + Gly-Phe [cytosol]
   Genes: PT7_RS16030 or (PT7_RS09570 and PT7_RS16025 and PT7_RS15930) or (PT7_RS01905 and PT7_RS16970)

19. Gly-Cys ABC transporters, EC 3.A.1.5.-
   H2O [cytosol] + ATP [cytosol] + Gly-Cys [extracellular space] → ADP [cytosol] + Phosphate [cytosol] + H+ [cytosol] + Gly-Cys [cytosol]
   Genes: PT7_RS16030 or (PT7_RS09570 and PT7_RS16025 and PT7_RS15930) or (PT7_RS01905 and PT7_RS16970)

20. oligopeptide-transporting ATPase, EC 3.6.3.23, 3.A.1.5.-
   H2O [cytosol] + ATP [cytosol] + Gly-Gln [extracellular space] → ADP [cytosol] + Phosphate [cytosol] + H+ [cytosol] + Gly-Gln [cytosol]
   Genes: PT7_RS16030 or (PT7_RS09570 and PT7_RS16025 and PT7_RS15930) or (PT7_RS01905 and PT7_RS16970)

21. iron (III) dicitrate transport via ABC system
   H2O [cytosol] + ATP [cytosol] + 2 Citrate [extracellular space] + fe3 [extracellular space] → ADP [cytosol] + Phosphate [cytosol] + H+ [cytosol] + 2 Citrate [cytosol] + fe3 [cytosol]
   Genes: PT7_RS04610

22. monosaccharide-transporting ATPase, EC 3.6.3.17
   H2O [cytosol] + ATP [cytosol] + Thyminose [extracellular space] → ADP [cytosol] + Phosphate [cytosol] + H+ [cytosol] + Thyminose [cytosol]
   Genes: PT7_RS13275

23. Arsenate transporter
   Arsenate [cytosol] → Arsenate [extracellular space]
   Genes: PT7_RS05310

24. ZN2t4
   Zn2+ [cytosol] + H+ [extracellular space] + K+ [extracellular space] ⇌ Zn2+ [extracellular space] + H+ [cytosol] + K+ [cytosol]
   Genes: PT7_RS08825 and PT7_RS05345

25. Gly-Try ABC transporters, EC 3.A.1.5.-
   H2O [cytosol] + ATP [cytosol] + Gly-Tyr [extracellular space] → ADP [cytosol] + Phosphate [cytosol] + H+ [cytosol] + Gly-Tyr [cytosol]
   Genes: PT7_RS16030 or (PT7_RS16025 and PT7_RS09570 and PT7_RS15930) or (PT7_RS01905 and PT7_RS16970)

26. Proton sodium antiport
   H+ [cytosol] + Na+ [extracellular space] ⇌ H+ [extracellular space] + Na+ [cytosol]
   Genes: PT7_RS13450

27. cobalt transport in/out via permease (no H+)
   Co2+ [cytosol] ⇌ Co2+ [extracellular space]
   Genes: PT7_RS14420

28. L-methionine S-oxide transport via ABC system
   H2O [cytosol] + ATP [cytosol] + L-Methionine S-oxide [extracellular space] → ADP [cytosol] + Phosphate [cytosol] + H+ [cytosol] + L-Methionine S-oxide [cytosol]
   Genes: PT7_RS00160 and PT7_RS00155

29. chlorideion transport out via diffusion
   Cl- [cytosol] ⇌ Cl- [extracellular space]
   Genes: PT7_RS09800

30. oligopeptide-transporting ATPase, EC 3.6.3.23, 3.A.1.5.-
   H2O [cytosol] + ATP [cytosol] + Ala-Leu [extracellular space] → ADP [cytosol] + Phosphate [cytosol] + H+ [cytosol] + Ala-Leu [cytosol]
   Genes: PT7_RS16030 or (PT7_RS16025 and PT7_RS09570 and PT7_RS15930) or (PT7_RS01905 and PT7_RS16970)

31. cadminum transport out via antiport
   H+ [extracellular space] + K+ [extracellular space] + Cd2+ [cytosol] ⇌ H+ [cytosol] + K+ [cytosol] + Cd2+ [extracellular space]
   Genes: PT7_RS08825 and PT7_RS05345

32. cysteate transport via ABC system
   H2O [cytosol] + ATP [cytosol] + L-Cysteate [extracellular space] → ADP [cytosol] + Phosphate [cytosol] + H+ [cytosol] + L-Cysteate [cytosol]
   Genes: PT7_RS00455

33. oligopeptide-transporting ATPase, EC 3.6.3.23
   H2O [cytosol] + ATP [cytosol] + gly-asp-L [extracellular space] → ADP [cytosol] + Phosphate [cytosol] + H+ [cytosol] + gly-asp-L [cytosol]
   Genes: PT7_RS16030 or (PT7_RS09570 and PT7_RS16025 and PT7_RS15930) or (PT7_RS01905 and PT7_RS16970)

34. Fe(III)dicitrate-ABC transport, EC 3.6.3.34, 7.2.2.r
   H2O [cytosol] + ATP [cytosol] + Fe(III)dicitrate [extracellular space] → ADP [cytosol] + Phosphate [cytosol] + H+ [cytosol] + Fe(III)dicitrate [cytosol]
   Genes: PT7_RS04610

35. MOPS transport via ABC system
   H2O [cytosol] + ATP [cytosol] + MOPS [extracellular space] → ADP [cytosol] + Phosphate [cytosol] + H+ [cytosol] + MOPS [cytosol]
   Genes: PT7_RS00455

36. Hypoxanthine ion-coupled transport
   H+ [extracellular space] + HYXN [extracellular space] ⇌ H+ [cytosol] + HYXN [cytosol]
   Genes: PT7_RS04705

37. Dipeptide transport via ABC system (gly-pro-L), EC 3.A.1.5.-
   H2O [cytosol] + ATP [cytosol] + gly-pro-L [extracellular space] → ADP [cytosol] + Phosphate [cytosol] + H+ [cytosol] + gly-pro-L [cytosol]
   Genes: PT7_RS16030 or (PT7_RS16025 and PT7_RS09570 and PT7_RS15930) or (PT7_RS01905 and PT7_RS16970)

38. sulfate transport in via proton symport, EC 2.A.53.-.-
   Sulfate [extracellular space] + H+ [extracellular space] ⇌ Sulfate [cytosol] + H+ [cytosol]
   Genes: PT7_RS02635 and PT7_RS05445 and PT7_RS12240

39. cytochrome-c oxidase (H+/e- = 2), EC 1.9.3.1
   0.5 O2 [cytosol] + 6 H+ [cytosol] + 2 Cytochrome c2+ [cytosol] ⇌ H2O [cytosol] + 4 H+ [extracellular space] + 2 Cytochrome c3+ [cytosol]
   Genes: PT7_RS04510 and PT7_RS04515 and PT7_RS13415 and PT7_RS13400 and PT7_RS13395

40. D-ribose transport out via ABC system, EC 3.A.1.2.-
   H2O [cytosol] + ATP [cytosol] + D-Ribose [cytosol] → ADP [cytosol] + Phosphate [cytosol] + H+ [cytosol] + D-Ribose [extracellular space]
   Genes: PT7_RS13275

41. Gly-Leu ABC transporters, EC 3.A.1.5.-
   H2O [cytosol] + ATP [cytosol] + Gly-Leu [extracellular space] → ADP [cytosol] + Phosphate [cytosol] + H+ [cytosol] + Gly-Leu [cytosol]
   Genes: PT7_RS16030 or (PT7_RS16025 and PT7_RS09570 and PT7_RS15930) or (PT7_RS01905 and PT7_RS16970)

42. O2 transport via diffusion
   O2 [extracellular space] ⇌ O2 [cytosol]

43. choline transport via proton symport
   H+ [extracellular space] + Choline [extracellular space] ⇌ H+ [cytosol] + Choline [cytosol]
   Genes: PT7_RS15795

44. Dipeptide transport via ABC system (gly-glu)
   H2O [cytosol] + ATP [cytosol] + gly-glu-L [extracellular space] → ADP [cytosol] + Phosphate [cytosol] + H+ [cytosol] + gly-glu-L [cytosol]
   Genes: PT7_RS16030 or (PT7_RS09570 and PT7_RS16025 and PT7_RS15930) or (PT7_RS01905 and PT7_RS16970)

45. L-valine transport in via proton symport
   H+ [extracellular space] + L-Valine [extracellular space] ⇌ H+ [cytosol] + L-Valine [cytosol]
   Genes: PT7_RS11255

46. oligopeptide-transporting ATPase, EC 3.6.3.23, 3.A.1.5.-
   H2O [cytosol] + ATP [cytosol] + Ala-Gln [extracellular space] → ADP [cytosol] + Phosphate [cytosol] + H+ [cytosol] + Ala-Gln [cytosol]
   Genes: PT7_RS16030 or (PT7_RS09570 and PT7_RS16025 and PT7_RS15930) or (PT7_RS01905 and PT7_RS16970)

47. Uracil permease, EC 2.A.40.-.-
   H+ [extracellular space] + Uracil [extracellular space] ⇌ H+ [cytosol] + Uracil [cytosol]
   Genes: PT7_RS00495

48. Dipeptide transport via ABC system (met-ala), EC 3.A.1.5.-
   H2O [cytosol] + ATP [cytosol] + met-L-ala-L [extracellular space] → ADP [cytosol] + Phosphate [cytosol] + H+ [cytosol] + met-L-ala-L [cytosol]
   Genes: PT7_RS16030 or (PT7_RS16025 and PT7_RS09570 and PT7_RS15930) or (PT7_RS01905 and PT7_RS16970)

49. Dipeptide transport via ABC system (gly-asn), EC 3.A.1.5.-
   H2O [cytosol] + ATP [cytosol] + gly-asn-L [extracellular space] → ADP [cytosol] + Phosphate [cytosol] + H+ [cytosol] + gly-asn-L [cytosol]
   Genes: PT7_RS16030 or (PT7_RS16025 and PT7_RS09570 and PT7_RS15930) or (PT7_RS01905 and PT7_RS16970)

50. oligopeptide-transporting ATPase, EC 3.6.3.23, 3.A.1.5.-
   H2O [cytosol] + ATP [cytosol] + Ala-His [extracellular space] → ADP [cytosol] + Phosphate [cytosol] + H+ [cytosol] + Ala-His [cytosol]
   Genes: PT7_RS16030 or (PT7_RS09570 and PT7_RS16025 and PT7_RS15930) or (PT7_RS01905 and PT7_RS16970)

51. CO2 transporter via diffusion
   CO2 [extracellular space] ⇌ CO2 [cytosol]

52. transport of 4-hydroxybenzyl alcohol [extraorganism-cytosol](passive)
   4-Hydroxy-benzylalcohol [cytosol] → 4-Hydroxy-benzylalcohol [extracellular space]

53. Copper transport via ABC system
   H2O [cytosol] + ATP [cytosol] + Cu2+ [extracellular space] → ADP [cytosol] + Phosphate [cytosol] + Cu2+ [cytosol] + H+ [cytosol]
   Genes: PT7_RS08720 and PT7_RS07050 and PT7_RS14895 and PT7_RS08870 and PT7_RS01590 and PT7_RS01600 and PT7_RS12185

54. Copper-transporting ATPase, EC 3.6.3.-, 3.6.3.4, 3.A.3.-.-
   H2O [cytosol] + ATP [cytosol] + Cu2+ [cytosol] → ADP [cytosol] + Phosphate [cytosol] + Cu2+ [extracellular space] + H+ [cytosol]
   Genes: PT7_RS08720 and PT7_RS14895 and PT7_RS07050 and PT7_RS08870 and PT7_RS01590 and PT7_RS01600 and PT7_RS12185

55. Mg2+-importing ATPase, EC 3.6.3.2, 7.2.2.m
   H2O [cytosol] + ATP [cytosol] + Mg [extracellular space] → ADP [cytosol] + Phosphate [cytosol] + H+ [cytosol] + Mg [cytosol]

56. magnesium transport in/out via permease (no H+), EC 1.A.35.-.-
   Mg [cytosol] ⇌ Mg [extracellular space]
   Genes: PT7_RS14420

Genes: PT7_RS03940, PT7_RS12030, PT7_RS02735, PT7_RS10690, PT7_RS17285, PT7_RS14685, PT7_RS15965, PT7_RS07665, PT7_RS15835, PT7_RS16080, PT7_RS01745, PT7_RS00160, PT7_RS00155, PT7_RS08720, PT7_RS14895, PT7_RS08870, PT7_RS01590, PT7_RS01600, PT7_RS12185, PT7_RS16030, PT7_RS09570, PT7_RS16025, PT7_RS15930, PT7_RS01905, PT7_RS16970, PT7_RS06205, PT7_RS07050, PT7_RS11255, PT7_RS11515, PT7_RS06200, PT7_RS00455, PT7_RS09820, PT7_RS05245, PT7_RS09815, PT7_RS05240, PT7_RS02020, PT7_RS12120, PT7_RS15150, PT7_RS15145, PT7_RS04610, PT7_RS13275, PT7_RS05310, PT7_RS08825, PT7_RS05345, PT7_RS13450, PT7_RS14420, PT7_RS09800, PT7_RS04705, PT7_RS02635, PT7_RS05445, PT7_RS12240, PT7_RS04510, PT7_RS04515, PT7_RS13415, PT7_RS13400, PT7_RS13395, PT7_RS15795, PT7_RS00495